Protein modification > phosphorylation > TKL protein kinase superfamily > LRR-X protein kinase families > protein kinase (LRR-Xc)
Gossypium hirsutum, MapMan bin assignment (PLAZA 5.0)

Identifier: 18.4.1.10.3
Parent bin: Protein modification > phosphorylation > TKL protein kinase superfamily > LRR-X protein kinase families

Genes assigned to this bin (7):
- Gohir.A09G122700
- Gohir.D09G114100
- Gohir.A09G117200
- Gohir.A02G108000
- Gohir.D09G119700
- Gohir.D03G068200
- Gohir.D09G118700
